Pathway: Proteasome - Vulpes vulpes (red fox)
KEGG pathway vvp03050
Organism: Vulpes vulpes (red fox) (Eukaryotes > Animals > Mammals > Carnivora)
Derived from the reference map by orthology, which does not show that the pathway is active here.
Class: Genetic Information Processing > Folding, sorting and degradation

[Genes]
  112919437: proteasome subunit alpha type-1-like [K02725; EC 3.4.25.1]
  112923316: proteasome subunit alpha type-1 [K02725; EC 3.4.25.1]
  PSMA1 (112927045): proteasome subunit alpha type-1 [K02725; EC 3.4.25.1]
  PSMA2 (112925815): proteasome subunit alpha type-2 [K02726; EC 3.4.25.1]
  PSMA3 (112921385): proteasome subunit alpha type-3 [K02727; EC 3.4.25.1]
  PSMA4 (112909882): proteasome subunit alpha type-4 [K02728; EC 3.4.25.1]
  PSMA5 (112918261): proteasome subunit alpha type-5 [K02729; EC 3.4.25.1]
  PSMA6 (112935344): proteasome subunit alpha type-6 isoform X1 [K02730; EC 3.4.25.1]
  PSMA8 (112925711): proteasome subunit alpha-type 8 [K02731; EC 3.4.25.1]
  PSMA7 (112932242): proteasome subunit alpha type-7 [K02731; EC 3.4.25.1]
  PSMB1 (112925212): proteasome subunit beta type-1 [K02732; EC 3.4.25.1]
  PSMB10 (112929440): proteasome subunit beta type-10 [K02733; EC 3.4.25.1]
  PSMB2 (112914688): proteasome subunit beta type-2 isoform X1 [K02734; EC 3.4.25.1]
  112916303: LOW QUALITY PROTEIN: proteasome subunit beta type-2-A-like [K02734; EC 3.4.25.1]
  PSMB3 (112917800): proteasome subunit beta type-3 [K02735; EC 3.4.25.1]
  PSMB4 (112907743): proteasome subunit beta type-4 [K02736; EC 3.4.25.1]
  PSMB5 (112926503): proteasome subunit beta type-5 [K02737; EC 3.4.25.1]
  PSMB6 (112924797): proteasome subunit beta type-6 isoform X1 [K02738; EC 3.4.25.1]
  PSMB7 (112927863): proteasome subunit beta type-7 [K02739; EC 3.4.25.1]
  PSMB8 (112913863): proteasome subunit beta type-8 isoform X1 [K02740; EC 3.4.25.1]
  PSMB9 (112913866): proteasome subunit beta type-9 isoform X1 [K02741; EC 3.4.25.1]
  PSMD2 (112926260): 26S proteasome non-ATPase regulatory subunit 2 [K03028]
  PSMD4 (112907759): 26S proteasome non-ATPase regulatory subunit 4 isoform X1 [K03029]
  PSMD14 (112916468): 26S proteasome non-ATPase regulatory subunit 14 [K03030]
  PSMD8 (112928418): 26S proteasome non-ATPase regulatory subunit 8 [K03031]
  PSMD1 (112925511): 26S proteasome non-ATPase regulatory subunit 1 [K03032]
  PSMD3 (112917774): 26S proteasome non-ATPase regulatory subunit 3 [K03033]
  PSMD12 (112920725): 26S proteasome non-ATPase regulatory subunit 12 isoform X1 [K03035]
  PSMD11 (112918007): 26S proteasome non-ATPase regulatory subunit 11 isoform X1 [K03036]
  PSMD6 (112909345): 26S proteasome non-ATPase regulatory subunit 6 [K03037]
  PSMD7 (112929480): 26S proteasome non-ATPase regulatory subunit 7 [K03038]
  PSMD13 (112914417): 26S proteasome non-ATPase regulatory subunit 13 [K03039]
  PSMC2 (112925380): 26S proteasome regulatory subunit 7 [K03061]
  PSMC1 (112907372): 26S proteasome regulatory subunit 4 [K03062]
  PSMC4 (112928382): 26S proteasome regulatory subunit 6B [K03063]
  PSMC6 (112921425): 26S proteasome regulatory subunit 10B isoform X1 [K03064]
  PSMC3 (112924065): 26S proteasome regulatory subunit 6A isoform X1 [K03065]
  PSMC5 (112920708): 26S proteasome regulatory subunit 8 isoform X1 [K03066]
  IFNG (112922237): interferon gamma [K04687]
  PSMD9 (112935183): 26S proteasome non-ATPase regulatory subunit 9 [K06693]
  PSME1 (112926534): proteasome activator subunit 1 (PA28 alpha) [K06696]
  PSME2 (112926538): proteasome activator subunit 2 (PA28 beta) [K06697]
  PSME3 (112910751): proteasome activator complex subunit 3 [K06698]
  PSME4 (112915400): proteasome activator subunit 4 [K06699]
  PSMF1 (112909901): proteasome inhibitor PI31 subunit isoform X1 [K06700]
  PSMB11 (112926467): proteasome subunit beta type-11 [K11598; EC 3.4.25.1]
  POMP (112918642): proteasome maturation protein [K11599]
